# Nucleocytoplasmic transport - Apium graveolens (celery)
KEGG pathway agrv03013
Organism: Apium graveolens (celery) (Eukaryotes > Plants > Eudicots > Parsley family)
Projected from a reference pathway through KEGG orthologs, so not all of it need apply to this organism.
Only part of this genome's gene assignments is listed here.
Class: Genetic Information Processing > Translation

Genes:
141707112: elongation factor 1-alpha [K03231]
141707345: elongation factor 1-alpha [K03231]
141684077: 60S ribosomal export protein NMD3 [K07562]
141713069: nucleoprotein TPR [K09291]
141697164: DEAD-box ATP-dependent RNA helicase 15 isoform X1 [K12812; EC 5.6.2.7]
141700378: DEAD-box ATP-dependent RNA helicase 15-like isoform X1 [K12812; EC 5.6.2.7]
141693246: RNA-binding protein 8A [K12876]
141672042: protein mago nashi homolog [K12877]
141683488: THO complex subunit 1 [K12878]
141677181: THO complex subunit 2 [K12879]
141713352: THO complex subunit 3 [K12880]
141667954: THO complex subunit 4A-like [K12881]
141721431: THO complex subunit 4D [K12881]
141690012: nuclear cap-binding protein subunit 1 [K12882]
141708145: nuclear cap-binding protein subunit 2 [K12883]
141677330: ATP-dependent RNA helicase [K13025; EC 5.6.2.7]
141666487: pinin [K13114]
141687078: snurportin-1 [K13151]
141698628: serine/arginine repetitive matrix protein 1 [K13171]
141706844: THO complex subunit 5 [K13174]
141678672: THO complex subunit 6 [K13175]
141711485: THO complex subunit 7 [K13176]
141701564: exportin-T [K14288]
141683528: protein HASTY 1-like [K14289]
141724062: protein HASTY 1-like [K14289]
141689161: protein EXPORTIN 1A-like [K14290]
141708329: protein EXPORTIN 1A isoform X1 [K14290]
141707179: phosphorylated adapter RNA export protein [K14291]
141712006: partner of Y14 and mago [K14294]
141667488: nuclear pore complex protein Nup50 [K14295]
141687325: mRNA export factor [K14298]
141677464: nucleoporin SEH1 [K14299]
141706631: nuclear pore complex protein Nup133 [K14300]
141723969: nuclear pore complex protein Nup107 [K14301]
141672249: nuclear pore complex protein Nup85 [K14304]
141693747: nuclear pore complex protein Nup43 [K14305]
141660398: nuclear pore complex protein Nup62 [K14306]
141684173: nucleoporin p58/p45 [K14307]
141671680: nuclear pore complex protein Nup54 [K14308]
141690046: nuclear pore complex protein Nup93 [K14309]
141708901: nuclear pore complex protein Nup205 [K14310]
141666927: nuclear pore complex protein Nup188 [K14311]
141667462: nuclear pore complex protein Nup155 [K14312]
141717542: nuclear pore complex protein Nup53 [K14313]
141671939: nuclear pore complex protein Nup210 [K14314]
141717930: nucleoporin NDC1 [K14315]
141659025: nuclear pore complex protein Nup214 [K14317]
141692908: aladin [K14320]
141708348: nucleoporin-like protein 2 [K14321]
141713324: uncharacterized protein LOC141713324 [K14325]
141693265: regulator of nonsense transcripts 2 [K14327]
141672904: importin subunit alpha-8-like [K15042]
141684426: importin subunit alpha-like [K15042]
141688897: importin subunit alpha-1a-like [K15042]
141692638: importin subunit alpha-like isoform X1 [K15042]
141664237: exportin-2 (importin alpha re-exporter) [K18423]
141713559: ATP-dependent RNA helicase DDX19/DBP5 [K18655; EC 5.6.2.7]
141698523: transportin-1 [K18752]
141725016: importin-9 [K20224]
141690197: uncharacterized protein LOC141690197 isoform X1 [K25201]
141670640: exportin-4 [K25203]
